Virion - Flavivirus and Alphavirus - Bubalus bubalis (water buffalo)
KEGG pathway bbub03264
Organism: Bubalus bubalis (water buffalo) (Eukaryotes > Animals > Mammals > Artiodactyla)
Projected from a reference pathway through KEGG orthologs, so not all of it need apply to this organism.
Class: Genetic Information Processing > Information processing in viruses

Genes:
- TYRO3 (102401983): tyrosine-protein kinase receptor TYRO3 [K05116; EC 2.7.10.1]
- CD209 (102407597): CD209 antigen [K06563]
- PHB1 (102413062): prohibitin [K17080]
- 112586847: hepatitis A virus cellular receptor 1 [K20413]
- MXRA8 (102393971): matrix remodeling-associated protein 8 [K24402]
